Tetrahydrofolate biosynthesis in Microbacterium hatanonis

Class: Cofactor biosynthesis. Proteins placed by automatic annotation (unreviewed entries).

Sub-pathway: 2-amino-4-hydroxy-6-hydroxymethyl-7,8-dihydropteridine diphosphate from 7,8-dihydroneopterin triphosphate
Step 4 of 4: 2-amino-4-hydroxy-6-hydroxymethyldihydropteridine diphosphokinase (EC 2.7.6.3). Genes: folK (FVP77_10415, A0A5C8HX13)
  6-hydroxymethyl-7,8-dihydropterin + ATP = (7,8-dihydropterin-6-yl)methyl diphosphate + AMP + H(+) [RHEA:11412]

Sub-pathway: 7,8-dihydrofolate from 2-amino-4-hydroxy-6-hydroxymethyl-7,8-dihydropteridine diphosphate and 4-aminobenzoate
Step 1 of 2: dihydropteroate synthase (EC 2.5.1.15). Genes: folP (FVP77_10420, A0A5C8HWC8)
  (7,8-dihydropterin-6-yl)methyl diphosphate + 4-aminobenzoate = 7,8-dihydropteroate + diphosphate [RHEA:19949]
